Organism: Lentzea guizhouensis DHS C013, genome GCF_001701025.1 (Actinomycetota); 1 of 2 orthologous groups of one pathway present.

- AsnB, Asparagine synthetase B (glutamine-hydrolyzing) (COG0367; EC 6.3.5.4): BBK82_RS02300 (WP_065913491.1, 642 aa), BBK82_RS06895 (WP_065914262.1, 585 aa), BBK82_RS11290 (WP_065914963.1, 644 aa), BBK82_RS27895 (WP_269466107.1, 421 aa), BBK82_RS31760 (WP_065918282.1, 516 aa), BBK82_RS42635 (WP_065919994.1, 593 aa), BBK82_RS47405 (WP_170067896.1, 586 aa)
  L-aspartate + L-glutamine + ATP + H2O = L-asparagine + L-glutamate + AMP + diphosphate + H(+)
Not found in this genome: AsnA (COG2502)

Pathway or system: Asparagine biosynthesis.
